521392.9 (emmamglass/ProbioticsAndWomensHealth), a genome-scale metabolic model of Helcobacillus massiliensis: subsystems with one or two reactions
The model file names no subsystems; reactions are grouped by the subsystem or pathway that their identifiers have in BiGG, VMH, KEGG or MetaCyc, so a group may be only a fragment of its pathway.
Identifiers like hals:D7D81_14135 are KEGG genes, often of other species, which seem to stand in for this genome's matching genes.

N-Glycan biosynthesis
1. GDPmannose:dolichyl-phosphate O-beta-D-mannosyltransferase, EC 2.4.1.83
   GDP-mannose + Dolichyl phosphate + H+ <=> Dolichyl phosphate D-mannose + GDP  (cytosol)
   Genes: hals:D7D81_14135 or nda:Ndas_2785 or bsau:DWV08_05480 or doa:AXF15_03335 or wwe:P147_WWE3C01G0083 or mba:Mbar_A1132

glycerol degradation V
1. Phosphoenolpyruvate:glycerone phosphotransferase, EC 2.7.1.121
   Phosphoenolpyruvate + Glycerone => Pyruvate + Glycerone-phosphate  (cytosol)
   Genes: sanw:G7063_05895 or mmed:Mame_02107 or bsau:DWV08_15165 or parr:EOJ32_14045 or brr:C1N80_03690 or bsau:DWV08_15155

molybdenum cofactor biosynthesis
1. ATP:molybdopterin adenylyltransferase, EC 2.7.7.75
   Molybdopterin + ATP <=> 5'-O-{[({[(5aR,8R,9aR)-2-amino-4-oxo-6-sulfanyl-7-sulfido-3,5,5a,8,9a,10-hexahydro-4H-pyrano[3,2-g]pteridin-8-yl]methoxy}phosphinato)oxy]phosphinato}adenosine + PPi  (cytosol)
   Genes: toc:Toce_0276
2. Adenylyl-Molybdopterin:Molybdate Molybdate Transferase (Amp-Forming), EC 2.10.1.1
   Molybdate + 5'-O-{[({[(5aR,8R,9aR)-2-amino-4-oxo-6-sulfanyl-7-sulfido-3,5,5a,8,9a,10-hexahydro-4H-pyrano[3,2-g]pteridin-8-yl]methoxy}phosphinato)oxy]phosphinato}adenosine + H+ <=> Mo-molybdopterin + AMP + H2O  (cytosol)
   Genes: iva:Isova_2221 or dpc:A6048_01075 or djj:COP05_08980 or dva:DAD186_03560 or lxl:KDY119_02433 or aai:AARI_04680

Taurine and hypotaurine metabolism
1. Acetyl-Coa:Phosphate Acetyltransferase, EC 2.3.1.8
   Phosphate + Acetyl-CoA <=> Acetylphosphate + CoA  (cytosol)
   Genes: bgg:CFK41_12530
2. Acetate Kinase (Ec:2.7.2.1), EC 2.7.2.15
   ATP + Acetate <=> ADP + Acetylphosphate  (cytosol)
   Genes: djj:COP05_08855

base-degraded thiamine salvage
1. 4-amino-5-aminomethyl-2-methylpyrimidine aminohydrolase, EC 3.5.99.2
   NH3 + Toxopyrimidine => (4-amino-2-methylpyrimidin-5-yl)methanaminium + H2O + H+  (cytosol)
   Genes: dva:DAD186_03110

Styrene degradation
1. Acrylamidase, EC 3.5.1.4
   Acrylamide + H2O => Acrylate + NH3  (cytosol)
   Genes: vei:Veis_0353 or agg:C1N71_10140 or lagg:B0E33_10030
2. rxn03704, EC 1.13.11.2
   3-Vinylcatechol + O2 => 2-Hydroxy-6-oxoocta-2,4,7-trienoate + H+  (cytosol)
   Genes: agg:C1N71_04395

Phenylpropanoid biosynthesis
1. Beta-D-Glucosyl-2-Coumarinate Glucohydrolase, EC 3.2.1.21
   beta-D-Glucosyl-2-coumarinate + H2O <=> beta-D-Glucose + 2-Coumarinate  (cytosol)
   Genes: now:GBF35_11770 or noa:BKM31_32915
2. S-Adenosyl-L-Methionine:Caffeoyl-Coa 3-O-Methyltransferase, EC 2.1.1.104
   5-Hydroxyferuloyl-CoA + S-Adenosyl-L-methionine <=> Sinapoyl-CoA + S-Adenosyl-homocysteine + H+  (cytosol)
   Genes: vin:AKJ08_1818

Glycosphingolipid biosynthesis - ganglio series
1. N-Acetyl-D-galactosaminyl-(N-acetylneuraminyl)-D-galactosyl-D- glucosylceramide N-acetylhexosaminohydrolase, EC 3.2.1.52
   GM2 + H2O <=> N-Acetyl-beta-D-galactosamine + GM3  (cytosol)
   Genes: bfa:Bfae_26320 or sor:SOR_0054

Metabolism of xenobiotics by cytochrome P450
1. Trichloroethanol:NAD+ oxidoreductase, EC 1.1.1.1
   Chloral hydrate + NADH + H+ <=> Trichloroethanol + H2O + NAD  (cytosol)
   Genes: aff:H3L97_04685 or reh:H16_B1699 or mdx:BTO20_12475

Naphthalene degradation
1. Alcohol:Nad+ Oxidoreductase, EC 1.1.1.1
   (2-Naphthyl)methanol + NAD <=> 2-Naphthaldehyde + NADH + H+  (cytosol)
   Genes: aff:H3L97_04685 or reh:H16_B1699 or mdx:BTO20_12475
2. 1-Hydroxymethylnaphthalene:Nad+ Oxidoreductase, EC 1.1.1.1
   1-Naphthalenemethanol + NAD <=> 1-Naphthaldehyde + NADH + H+  (cytosol)
   Genes: aff:H3L97_04685 or reh:H16_B1699 or mdx:BTO20_12475

Retinol metabolism
1. Retinol Dehydrogenase, EC 1.1.1.1, 1.1.1.105
   Retinol + NAD <=> Retinal + NADH + H+  (cytosol)
   Genes: aff:H3L97_04685 or reh:H16_B1699 or mdx:BTO20_12475

pyruvate fermentation to acetate and lactate I
1. Pyruvate Dehydrogenase, EC 1.2.1.-, 1.2.1.M10, 1.2.4.1
   NAD + CoA + Pyruvate <=> NADH + CO2 + Acetyl-CoA  (cytosol)
   Genes: djj:COP05_01860 or djj:COP05_05800 or mac:MA_1652 or djj:COP05_01865 or dva:DAD186_10570 or brx:BH708_09315

Polyketide sugar unit biosynthesis
1. Dtdp-3-Amino-3,4,6-Trideoxy-D-Glucose:2-Oxoglutarate Aminotransferase, EC 2.6.1.-
   dTDP-3-oxo-4,6-dideoxy-D-glucose + L-Glutamate <=> dTDP-3-amino-3,4,6-trideoxy-D-glucose + 2-Oxoglutarate  (cytosol)
   Genes: ahg:AHOG_15460

acetyl-CoA fermentation to butanoate II
1. (S)-3-Hydroxybutanoyl-CoA:NADP+ oxidoreductase, EC 1.1.1.157, 1.1.1.36
   3-Hydroxybutanoyl-CoA + NADP <=> Acetoacetyl-CoA + NADPH + H+  (cytosol)
   Genes: apn:Asphe3_31880

Lysine degradation
1. glutarate-semialdehyde:NAD+ oxidoreductase, EC 1.2.1.20
   5-Oxopentanoate + H2O + NAD <=> Glutarate + NADH + 2 H+  (cytosol)
   Genes: brx:BH708_15400
2. L-2-Aminoadipate-6-Semialdehyde:Nad+ 6-Oxidoreductase
   H2O + NAD + Allysine <=> NADH + 2 H+ + L-2-Aminoadipate  (cytosol)

Ether lipid metabolism
1. R07385, EC 3.1.4.4
   Plasmenylethanolamine + H2O <=> Aminoethanol + 2-Acyl-1-(1-alkenyl)-sn-glycero-3-phosphate + H+  (cytosol)
   Genes: dex:HWD60_04795 or hna:Hneap_2217

Carbon fixation pathways in prokaryotes
1. Propanoyl-Coa:Nadp+ 2-Oxidoreductase, Nucleus, EC 1.3.1.-, 1.3.1.84
   NADP + Propionyl-CoA <=> Acrylyl-CoA + NADPH + H+  (cytosol)
   Genes: doe:DENOEST_2465

superpathway of seleno-compound metabolism
1. O3-Acetyl-L-serine acetate-lyase (adding hydrogen sulfide), EC 2.5.1.47
   O-Acetyl-L-serine + Selenide <=> Selenocysteine + Acetate  (cytosol)
   Genes: brr:C1N80_12795 or pfla:Pflav_073950

4-hydroxyphenylacetate degradation
1. 4-Hydroxy-2-Oxo-Heptandioate Succinate Semialdehyde-Lyase (Pyruvate-Forming), EC 4.1.2.-, 4.1.2.52
   4-Hydroxy-2-ketopimelate <=> Pyruvate + 4-Oxobutanoate  (cytosol)
   Genes: iva:Isova_1682

superpathway of cytosolic glycolysis (plants), pyruvate dehydrogenase and TCA cycle
1. 2-Oxoglutarate dehydrogenase complex, EC 1.2.1.M9, 1.2.4.2, 1.8.1.4
   NAD + CoA + 2-Oxoglutarate <=> NADH + CO2 + Succinyl-CoA  (cytosol)
   Genes: mac:MA_1652 or dva:DAD186_10570 or dva:DAD186_10560 or bfa:Bfae_19420

Tetracycline biosynthesis
1. 6-methylpretetramide,NADPH:oxygen oxidoreductase (4-hydroxylating), EC 1.14.-.-, 1.14.13.232
   6-Methylpretetramide + NADPH + O2 + H+ => 4-Hydroxy-6-methylpretetramide + H2O + NADP  (cytosol)
   Genes: sbh:SBI_06856

Arachidonic acid metabolism
1. Glutathione: 15-HPETE oxidoreductase, EC 1.11.1.9
   15(S)-HPETE + 2 GSH => Oxidized glutathione + 15(S)-HETE + H2O  (cytosol)
   Genes: aeb:C6I20_10490 or brr:C1N80_03655 or dlu:A6035_16100
2. Glutathione: 5-HPETE oxidoreductase, EC 1.11.1.9
   5(S)-HPETE + 2 GSH => 5-HETE + H2O + Oxidized glutathione  (cytosol)
   Genes: aeb:C6I20_10490 or brr:C1N80_03655 or dlu:A6035_16100

lactose degradation II
1. 3-Ketolactose Hydrolase, EC 3.2.1.23
   3-Ketolactose + H2O <=> 3-Keto-beta-D-galactose + beta-D-Glucose  (cytosol)
   Genes: bgg:CFK41_03230

enterobacterial common antigen biosynthesis
1. Udp-N-Acetyl-D-Glucosamine:Undecaprenyl-Phosphate N-Acetyl-D-Glucosamine Phosphotransferase, EC 2.7.8.33
   UDP-N-acetylglucosamine + Undecaprenylphosphate <=> Undecaprenyl diphospho N-acetyl-glucosamine + UMP  (cytosol)
   Genes: sro:Sros_6053 or dva:DAD186_13520

Butanoate metabolism
1. (S,S)-Butane-2,3-diol:NAD+ oxidoreductase, EC 1.1.1.76
   (S,S)-2,3-Butanediol + NAD <=> NADH + H+ + ACTN  (cytosol)
   Genes: phb:HYN04_12475
2. Acetoin:NAD+ oxidoreductase, EC 1.1.1.-, 1.1.1.304, 1.1.1.5
   ACTN + NAD <=> DTYL + NADH + H+  (cytosol)
   Genes: phb:HYN04_12475

Aminoacyl-tRNA biosynthesis
1. Glu-Trna(Gln):L-Glutamine Amido-Ligase(Adp-Forming), EC 6.3.5.7
   Glu-tRNA(Gln) + H2O + ATP + L-Glutamine <=> Gln-tRNA(Gln) + ADP + Phosphate + L-Glutamate + H+  (cytosol)
   Genes: djj:COP05_04420 or djj:COP05_04410 or dva:DAD186_13150
2. Asp-tRNA(Asn):L-glutamine amido-ligase (ADP-forming), EC 6.3.5.6
   Asn-tRNA(Asn) + ADP + Phosphate + L-Glutamate + 2 H+ <=> Asp-tRNA(Asn) + H2O + ATP + L-Glutamine  (cytosol)
   Genes: djj:COP05_04420 or djj:COP05_04410 or dva:DAD186_13150

Biosynthesis of ansamycins
1. 1-deoxy-1-imino-D-erythrose 4-phosphate synthase, EC 2.2.1.1
   Aminofructose 6-phosphate + ribose-5-phosphate <=> Iminoerythrose 4-phosphate + Sedoheptulose7-phosphate  (cytosol)
   Genes: bgg:CFK41_09190

Carbon fixation in photosynthetic organisms
1. Transketolase, Putative, EC 2.2.1.1
   D-fructose-6-phosphate + Glyceraldehyde3-phosphate <=> D-Xylulose5-phosphate + D-Erythrose4-phosphate  (cytosol)
   Genes: bgg:CFK41_09190
2. Sedoheptulose 1,7-Bisphosphate D-Glyceraldehyde-3-Phosphate-Lyase, EC 4.1.2.-, 4.1.2.13
   Glycerone-phosphate + D-Erythrose4-phosphate <=> Sedoheptulose 1,7-bisphosphate  (cytosol)
   Genes: brv:CFK39_05410

unsaturated, even numbered fatty acid beta-oxidation
1. Atech2, EC 4.2.1.119, 4.2.1.17, 4.2.1.55
   3-Hydroxybutanoyl-CoA <=> H2O + Crotonyl-CoA  (cytosol)
   Genes: dex:HWD60_13890

Biosynthesis of type II polyketide products
1. rxn04527
   (S)-DNPA + 2 H+ <=> 5-Deoxodihydrokalafungin  (cytosol)
   Genes: sro:Sros_1315

C5-Branched dibasic acid metabolism
1. Itaconate--CoA ligase (ADP-forming), EC 6.2.1.5
   Itaconate + ATP + CoA <=> Itaconyl-CoA + ADP + Phosphate  (cytosol)
   Genes: brr:C1N80_14400 or bsau:DWV08_01810

cyanate degradation
1. Carbonic acid hydro-lyase, EC 4.2.1.1
   H+ + H2CO3 <=> H2O + CO2  (cytosol)
   Genes: mrm:A7982_13556 or asip:AQUSIP_11000 or dit:C3V38_11420 or alg:AQULUS_11450

Caprolactam degradation
1. epsilon-Caprolactone lactonohydrolase, EC 3.1.1.-, 3.1.1.17
   2-Oxepanone + H2O => 6-Hydroxyhexanoate + H+  (cytosol)
   Genes: djj:COP05_01005

citrate lyase activation
1. Atp:3'-Dephospho-Coa 5-Triphosphoribosyltransferase, EC 2.4.2.52, 2.7.8.25
   ATP + Dephospho-CoA <=> 2'-(5''-triphosphoribosyl)-3'-dephospho-CoA + Adenine  (cytosol)
   Genes: auh:AWM75_07060

methanol oxidation to carbon dioxide
1. S-(Hydroxymethyl)Mycothiol:Nad+ Oxidoreductase, EC 1.1.1.306
   (1S,2R,3R,4S,5S,6R)-2,3,4,5,6-pentahydroxycyclohexyl 2-{[N-acetyl-S-(hydroxymethyl)-L-cysteinyl]amino}-2-deoxy-alpha-D-glucopyranoside + NAD <=> S-Formylmycothiol + NADH + H+  (cytosol)
   Genes: bfa:Bfae_21860 or dva:DAD186_15760

D-Alanine metabolism
1. ALAR, EC 5.1.1.1
   L-Alanine <=> D-Alanine  (cytosol)
   Genes: rrs:RoseRS_2559 or djj:COP05_07930
2. ALAALAr, EC 6.3.2.4
   ATP + 2 D-Alanine => ADP + Phosphate + H+ + Ala-Ala  (cytosol)
   Genes: dva:DAD186_12800

superpathway of (Kdo)2-lipid A biosynthesis
1. D-Arabinose-5-Phosphate Aldose-Ketose-Isomerase, EC 5.3.1.13
   D-Ribulose5-phosphate <=> D-Arabinose5-phosphate  (cytosol)
   Genes: metr:BSY238_981

S-methyl-5'-thioadenosine degradation III
1. S-Methyl-5'-Thioadenosine Amidohydrolase, EC 3.5.4.31
   H2O + H+ + 5-Methylthioadenosine <=> 5'-Deoxy-5'-methylthioinosine + NH3  (cytosol)
   Genes: pdl:Pyrde_1820

Synthesis and degradation of ketone bodies
1. Hydroxymethylglutaryl Coa Synthase, Mitochondrial, EC 2.3.3.10, 4.1.3.5
   H2O + Acetyl-CoA + Acetoacetyl-CoA => HMG-CoA + CoA + H+  (cytosol)
   Genes: psub:Pelsub_P0185

Steroid degradation
1. 3-Hydroxy-9,10-Secoandrosta-1,3,5(10)-Triene-9,17-Dione,Fmnh2:Oxygen Oxidoreductase, EC 1.14.14.12
   3-HSA + O2 + FMNH2 => 3,4-Dihydroxy-9,10-secoandrosta-1,3,5(10)-triene-9,17-dione + H2O + FMN  (cytosol)
   Genes: sjp:SJA_C1-34960
2. Cholesterol:Nad+ 3-Oxidoreductase, EC 1.1.1.145, 5.3.3.1
   Cholesterol + NAD <=> Cholestenone + NADH + H+  (cytosol)
   Genes: mhas:MHAS_03213

beta-alanine biosynthesis II
1. Propionate--Coa Ligase, EC 6.2.1.1, 6.2.1.17
   ATP + CoA + Propionate => PPi + AMP + H+ + Propionyl-CoA  (cytosol)
   Genes: brr:C1N80_12640

Lipoic acid metabolism
1. octanoyl-[acp]:protein N6-octanoyltransferase, EC 2.3.1.181
   Apoprotein + Octanoyl-ACP <=> Protein N6-(octanoyl)lysine + H+ + ACP  (cytosol)
   Genes: djj:COP05_05700

Ethylbenzene degradation
1. R05506, EC 2.3.1.-, 2.3.1.16
   Benzoyl acetyl-CoA + CoA <=> Benzoyl-CoA + Acetyl-CoA  (cytosol)
   Genes: cef:CE0673

Butirosin and neomycin biosynthesis
1. FMN reductase, EC 1.5.1.-, 1.5.1.29, 1.5.1.38
   NADPH + FMN + H+ <=> NADP + FMNH2  (cytosol)
   Genes: mil:ML5_2495

iron reduction and absorption
1. RXN-9458.ce
   2 Fe2+ [extracellular] <=> 2 Fe2+ [cytosol]

nitrate reduction II (assimilatory)
1. Ferredoxin-Nitrite Reductase, EC 1.7.7.1
   6 Oxidized-ferredoxins + 2 H2O + NH3 <=> 6 Reduced-ferredoxins + 7 H+ + Nitrite  (cytosol)

hydrogen production I
1. bifurcating [FeFe] hydrogenase, EC 1.12.1.4
   NAD + 2 H2 + 2 Oxidized-ferredoxins <=> NADH + 3 H+ + 2 Reduced-ferredoxins  (cytosol)

1,3-propanediol biosynthesis (engineered)
1. D-glucose transport in via proton symport
   D-Glucose [extracellular] + H+ [extracellular] <=> D-Glucose [cytosol] + H+ [cytosol]

nitrite-dependent anaerobic methane oxidation
1. R09996
   2 NO <=> O2 + N2  (cytosol)

nitrogen fixation II (flavodoxin)
1. Reduced Flavodoxin:Dinitrogen Oxidoreductase (Atp-Hydrolysing), EC 1.19.6.1
   H2O + ATP + 7 H+ + N2 + 6 Reduced-flavodoxins <=> ADP + Phosphate + 2 NH3 + 6 Oxidized-flavodoxins  (cytosol)